Heme biosynthesis in Sporomusa termitida DSM 4440

Genome GCF_007641255.1 (Negativicutes); 10 of 14 orthologous groups present.

- GlnS, Glutamyl-tRNA synthetase (COG0008; EC 6.1.1.17): SPTER_RS00110 (WP_144348502.1, 486 aa), SPTER_RS14195 (WP_246105305.1, 577 aa), SPTER_RS17595 (WP_246105339.1, 313 aa)
- HemA, Glutamyl-tRNA reductase (COG0373; EC 1.2.1.70): SPTER_RS20630 (WP_144352119.1, 451 aa)
- HemL, Glutamate-1-semialdehyde aminotransferase (COG0001; EC 5.4.3.8): SPTER_RS20610 (WP_144352115.1, 437 aa)
- HemB, Delta-aminolevulinic acid dehydratase (porphobilinogen synthase) (COG0113; EC 4.2.1.24): SPTER_RS20615 (WP_144352116.1, 321 aa)
- HemC, Porphobilinogen deaminase (COG0181; EC 2.5.1.61): SPTER_RS20625 (WP_144352118.1, 310 aa)
- HemD, Uroporphyrinogen-III synthase (COG1587; EC 4.2.1.75): SPTER_RS20620 (WP_144352117.1, 505 aa)
- HemE, Uroporphyrinogen-III decarboxylase (COG0407; EC 4.1.1.37): SPTER_RS00990 (WP_144348653.1, 454 aa), SPTER_RS01900 (WP_144348807.1, 377 aa), SPTER_RS02495 (WP_170233118.1, 370 aa), SPTER_RS02535 (WP_211367406.1, 356 aa), SPTER_RS02605 (WP_144348922.1, 346 aa), SPTER_RS02610 (WP_144348923.1, 360 aa), SPTER_RS02635 (WP_144348928.1, 348 aa), SPTER_RS02675 (WP_144348935.1, 359 aa), SPTER_RS12565 (WP_144350703.1, 368 aa), SPTER_RS12580 (WP_144350706.1, 378 aa), SPTER_RS12615 (WP_144350712.1, 367 aa), SPTER_RS12630 (WP_246105291.1, 374 aa), SPTER_RS13810 (WP_144350922.1, 368 aa), SPTER_RS14030 (WP_144350964.1, 379 aa), SPTER_RS14035 (WP_144350965.1, 368 aa), SPTER_RS14060 (WP_144350970.1, 368 aa), SPTER_RS14070 (WP_170233282.1, 378 aa), SPTER_RS14320 (WP_144351015.1, 397 aa), SPTER_RS15605 (WP_144351223.1, 378 aa), SPTER_RS18195 (WP_170233317.1, 299 aa), SPTER_RS18215 (WP_144351686.1, 456 aa), SPTER_RS19150 (WP_211367328.1, 341 aa), SPTER_RS24385 (WP_246105655.1, 365 aa)
- HemN, Coproporphyrinogen III oxidase, SAM-dependent (COG0635; EC 1.3.98.3): SPTER_RS01220 (WP_144348690.1, 468 aa), SPTER_RS10710 (WP_144350402.1, 539 aa), SPTER_RS11300 (WP_144350504.1, 380 aa), SPTER_RS20250 (WP_211367342.1, 502 aa)
- FldA, Protoporphyrinogen IX dehydrogenase (menaquionone) (COG0716; EC 1.3.5.3): SPTER_RS01215 (WP_144348689.1, 172 aa), SPTER_RS20255 (WP_144352056.1, 174 aa), SPTER_RS21435 (WP_144352250.1, 265 aa)
- CysG2, Siroheme synthase (precorrin-2 oxidase/ferrochelatase domain) (COG1648; EC 1.3.1.76): SPTER_RS20635 (WP_144352120.1, 214 aa)
Not found in this genome: HemF (COG0408), HemY (COG1232), HemJ (COG1981), HemH (COG0276)
